Pathway: Glycosaminoglycan biosynthesis - keratan sulfate - Hemiscyllium ocellatum (epaulette shark)
KEGG pathway hoc00533
Organism: Hemiscyllium ocellatum (epaulette shark) (Eukaryotes > Animals > other Vertebrates > Cartilaginous fishes)
Derived from the reference map by orthology, which does not show that the pathway is active here.
Class: Metabolism > Glycan biosynthesis and metabolism

Genes:
  132818134: alpha-(1,6)-fucosyltransferase isoform X1 [K00717; EC 2.4.1.68]
  b3gnt2b (132819553): N-acetyllactosaminide beta-1,3-N-acetylglucosaminyltransferase 2 [K00741; EC 2.4.1.149]
  si:dkey-160o24.3 (132836182): N-acetyllactosaminide beta-1,3-N-acetylglucosaminyltransferase 2 [K00741; EC 2.4.1.149]
  132815076: CMP-N-acetylneuraminate-beta-galactosamide- alpha-2,3-sialyltransferase 1-like isoform X1 [K00780; EC 2.4.3.2, 2.4.3.4]
  132818810: CMP-N-acetylneuraminate-beta-1,4-galactoside alpha-2,3-sialyltransferase-like isoform X1 [K00781; EC 2.4.3.6]
  chst1 (132824486): carbohydrate sulfotransferase 1 [K01022; EC 2.8.2.21]
  si:ch73-62b13.1 (132824638): carbohydrate sulfotransferase 1-like [K01022; EC 2.8.2.21]
  st3gal8 (132822835): ST3 beta-galactoside alpha-2,3-sialyltransferase 8 [K03368; EC 2.4.3.2, 2.4.3.4]
  st3gal2 (132824031): CMP-N-acetylneuraminate-beta-galactosamide- alpha-2,3-sialyltransferase 2 [K03368; EC 2.4.3.2, 2.4.3.4]
  chst2b (132821766): carbohydrate 6-sulfotransferase 2 [K04745; EC 2.8.2.-]
  132825309: beta-1,4-galactosyltransferase 1-like [K07966; EC 2.4.1.22, 2.4.1.90, 2.4.1.38, 2.4.1.-]
  132828965: beta-1,4-galactosyltransferase 2-like [K07966; EC 2.4.1.22, 2.4.1.90, 2.4.1.38, 2.4.1.-]
  b4galt2 (132819121): beta-1,4-galactosyltransferase 2 isoform X1 [K07967; EC 2.4.1.22, 2.4.1.90, 2.4.1.38, 2.4.1.-]
  b4galt3 (132809328): beta-1,4-galactosyltransferase 3 [K07968; EC 2.4.1.90, 2.4.1.38, 2.4.1.-]
  132816705: beta-1,4-galactosyltransferase 3-like isoform X1 [K07968; EC 2.4.1.90, 2.4.1.38, 2.4.1.-]
  132833857: beta-1,4-galactosyltransferase 3-like [K07968; EC 2.4.1.90, 2.4.1.38, 2.4.1.-]
  132833873: beta-1,4-galactosyltransferase 3-like [K07968; EC 2.4.1.90, 2.4.1.38, 2.4.1.-]
  132834006: beta-1,4-galactosyltransferase 3-like [K07968; EC 2.4.1.90, 2.4.1.38, 2.4.1.-]
  132834019: beta-1,4-galactosyltransferase 3-like isoform X1 [K07968; EC 2.4.1.90, 2.4.1.38, 2.4.1.-]
  b4galt4 (132821014): beta-1,4-galactosyltransferase 4 [K07969; EC 2.4.1.90, 2.4.1.275, 2.4.1.-]
  b3gnt7 (132821739): beta-1,3-N-acetylglucosaminyltransferase 7 [K09664; EC 2.4.1.-]
  b3gnt7l (132833684): beta-1,3-N-acetylglucosaminyltransferase 7 [K09664; EC 2.4.1.-]
  chst6 (132823674): carbohydrate 6-sulfotransferase 6 [K09671; EC 2.8.2.-]
